A KEGG organism pathway
Organism: Neisseria perflava (Prokaryotes > Bacteria > Betaproteobacteria > Neisseria)
Derived from the reference map by orthology, which does not show that the pathway is active here.

Reactions:
  1-Hydroxymethylnaphthalene => 1-Naphthaldehyde. 1-Hydroxymethylnaphthalene + NAD+ <=> 1-Naphthaldehyde + NADH + H+ (R06917, EC 1.1.1.1). Catalysed by S-(hydroxymethyl)glutathione dehydrogenase / alcohol dehydrogenase: LPB400_05850; acetaldehyde dehydrogenase / alcohol dehydrogenase: adhE (LPB400_02950); alcohol dehydrogenase, propanol-preferring: adhP (LPB400_04675).
  (2-Naphthyl)methanol => 2-Naphthaldehyde. (2-Naphthyl)methanol + NAD+ <=> 2-Naphthaldehyde + NADH + H+ (R06927, EC 1.1.1.1). Catalysed by S-(hydroxymethyl)glutathione dehydrogenase / alcohol dehydrogenase: LPB400_05850; acetaldehyde dehydrogenase / alcohol dehydrogenase: adhE; alcohol dehydrogenase, propanol-preferring: adhP.

The pathway described above: Naphthalene degradation - Neisseria perflava
KEGG pathway npf00626
Class: Metabolism > Xenobiotics biodegradation and metabolism
